# Thiamine Pyrophosphate Biosynthesis (PW491960)

Organism: Eikenella corrodens ATCC 23834
Category: Metabolic
Propagated by homology from PW002028

## Description
The biosynthesis of thiamin begins with a PRPP being degraded by reacting with a water molecule and an L-glutamine through a amidophosphoribosyl transferase resulting in the release of an L-glutamate, a diphosphate and a 5-phospho-beta-d-ribosylamine(PRA). The latter compound, PRA, is further degrade through a phosphoribosylamine glycine ligase by reacting with a glycine and an ATP. This reaction results in the release of a hydrogen ion, an ADP, a phosphate and a N1-(5-phospho-beta-d-ribosyl)glycinamide(GAR). GAR can be metabolized by two different phosphoribosylglycinamide formyltransferase. GAR reacts with a N10-formyl tetrahydrofolate, in this case 10-formyl-tetrahydrofolate mono-L-glutamate, through a phosphoribosylglycinamide formyltransferase 1 resulting in the release of a hydroge ion, a tetrahydrofolate and a N2-formyl-N1-(5-phospho-Beta-D-ribosyl)glycinamide(FGAR). On the other hand, GAR can react with a formate and an ATP molecule through a phosphoribosylglycinamide formyltransferase 2 resulting in a release of a ADP, a phosphate, a hydrogen ion and a FGAR. The FGAR compound gets degraded by interacting with a water molecule, an L-glutamine and an ATP molecule thorugh a phosphoribosylformylglycinamide synthase resulting in the release of a L-glutamate, a phosphate, an ADP molecule, a hydrogen ion and a 2-(formamido)-N1-(5-phopho-Beta-D-ribosyl)acetamidine (FGAM). This compound is further degraded by reacting with an ATP molecule through a phosphoribosylformylglycinamide cyclo-ligase resulting in the release of a phosphate, an ADP, a hydrogen ion and a 5-amino-1-(5-phospho-beta-d-ribosyl)imidazole (AIR). The AIR molecule is degraded by reacting with a S-adenosyl-L-methionine through a HMP-P synthase resulting in the release of 3 hydrogen ions, a carbon monoxide, a formate molecule, L-methionine, 5'-deoxyadenosine and 4- amino-2-methyl-5-phophomethylpyrimidine (HMP-P). This resulting compound is phosphorylated thorugh a ATP driven phosphohydroxymethylpyrimidine kinase resulting in the release of an ADP and 4-amino-2-methyl-5-diphosphomethylpyrimidine (HMP-PP). The resulting compound interacts with a thiazole tautomer and 2 hydrogen ion through a Thiamine phosphate synthase resulting in the release of a pyrophosphate, a carbon dioxide molecule and Thiamin phosphate. This compound is phosphorylated through an ATP driven thiamin monophosphate kinase resulting in a release of an ADP and a thiamin diphosphate.

## Proteins
Glutamine--fructose-6-phosphate aminotransferase [isomerizing]; Phosphoribosylamine--glycine ligase; Phosphoribosylglycinamide formyltransferase; Phosphoribosylformylglycinamidine cyclo-ligase; Thiamine-phosphate synthase; Thiamine-monophosphate kinase; N5-carboxyaminoimidazole ribonucleotide synthase; Kinase

## Genes in the diagram
glmS, purD, purN, EIKCOROL_01823, purM, EIKCOROL_02485, thiE, thiL, purK

## Compounds and other labels in the diagram
10-formyl-tetrahydrofolate mono-L-glutamate; 2-((2R,5Z)-2-Carboxy-4-methylthiazol-5(2H)-ylidene)ethyl phosphate; 2-(Formamido)-N1-(5-phospho-D-ribosyl)acetamidine; 4-amino-2-methyl-5-diphosphomethylpyrimidine; 4-amino-2-methyl-5-phosphomethylpyrimidine; 5'-Deoxyadenosine; 5'-Phosphoribosyl-N-formylglycinamide; 5-Aminoimidazole ribonucleotide; 5-Phosphoribosylamine; Adenosine diphosphate; Adenosine triphosphate; Carbon dioxide; Carbon monoxide; D-Glutamine; Formic acid; Glycine; Hydrogen Ion; L-Glutamic acid; L-Glutamine; L-Methionine; Magnesium; N1-(5-phospho-β-D-ribosyl)glycinamide; NADH; NADPH; Phosphate; Phosphoribosyl pyrophosphate; Potassium; Protein; Pyrophosphate; S-Adenosylmethionine; tetrahydropteroyl mono-L-glutamate; Thiamine monophosphate; Thiamine pyrophosphate; Water